A KEGG organism pathway
Organism: Candidatus Improbicoccus pseudotrichonymphae (Prokaryotes > Bacteria > Clostridia > Improbicoccus)
The steps and any description are KEGG's general ones. This genome's genes are matched to them by orthology.

Genes
- CfP315_0395: polyribonucleotide nucleotidyltransferase [K00962; EC 2.7.7.8]
- CfP315_0501: ribonuclease J [K12574; EC 3.1.-.-]
- CfP315_0855: 6-phosphofructokinase [K00850; EC 2.7.1.11]
- CfP315_0027: molecular chaperone DnaK [K04043]
- CfP315_0255: chaperonin GroEL [K04077; EC 5.6.1.7]
- CfP315_0405: RNA degradosome polyphosphate kinase [K00937; EC 2.7.4.1]

The pathway described above: RNA degradation - Candidatus Improbicoccus pseudotrichonymphae
KEGG pathway ips03018
Class: Genetic Information Processing > Folding, sorting and degradation

The correct processing, quality control and turnover of cellular RNA molecules are critical to many aspects in the expression of genetic information. In eukaryotes, two major pathways of mRNA decay exist and both pathways are initiated by poly(A) shortening of the mRNA. In the 5' to 3' pathway, this is followed by decapping which then permits the 5' to 3' exonucleolytic degradation of transcripts. In the 3' to 5' pathway, the exosome, a large multisubunit complex, plays a key role. The exosome exists in archaeal cells, too. In bacteria, endoribonuclease E, a key enzyme involved in RNA decay and processing, organizes a protein complex called degradosome. RNase E or R interacts with the phosphate-dependent exoribonuclease polynucleotide phosphorylase, DEAD-box helicases, and additional factors in the RNA-degrading complex.
